A KEGG organism pathway
Organism: Thermodesulfobium acidiphilum (Prokaryotes > Bacteria > Thermodesulfobiota > Thermodesulfobium)
Genes are placed on KEGG's reference pathway by orthology. The organism may not use every step.
Only part of this genome's gene assignments is listed here.

Reactions
- 1D-myo-Inositol 3-phosphate => myo-Inositol. 1D-myo-Inositol 3-phosphate + H2O <=> myo-Inositol + Orthophosphate (R01187, EC 3.1.3.25). Catalysed by myo-inositol-1(or 4)-monophosphatase: TDSAC_0902.
- Inositol 1-phosphate => myo-Inositol. Inositol 1-phosphate + H2O <=> myo-Inositol + Orthophosphate (R01185, EC 3.1.3.25). Catalysed by myo-inositol-1(or 4)-monophosphatase: TDSAC_0902.
- Glycerone phosphate => D-Glyceraldehyde 3-phosphate. D-Glyceraldehyde 3-phosphate <=> Glycerone phosphate (R01015, EC 5.3.1.1). Catalysed by triosephosphate isomerase (TIM): TDSAC_1600.
- myo-Inositol 4-phosphate => myo-Inositol. myo-Inositol 4-phosphate + H2O <=> myo-Inositol + Orthophosphate (R01186, EC 3.1.3.25). Catalysed by myo-inositol-1(or 4)-monophosphatase: TDSAC_0902.
- D-Glucose 6-phosphate <=> 1D-myo-Inositol 3-phosphate (R07324, EC 5.5.1.4). Catalysed by myo-inositol-1-phosphate synthase: TDSAC_0549.

This pathway is Inositol phosphate metabolism - Thermodesulfobium acidiphilum.
KEGG pathway taci00562
Class: Metabolism > Carbohydrate metabolism
